Pathway: Pathways of neurodegeneration - multiple diseases - Rhinopithecus roxellana (golden snub-nosed monkey) (part 2 of 2)
KEGG pathway rro05022
Organism: Rhinopithecus roxellana (golden snub-nosed monkey) (Eukaryotes > Animals > Mammals > Primates)
Derived from the reference map by orthology, which does not show that the pathway is active here.

## Genes
104670266: NADH dehydrogenase [ubiquinone] iron-sulfur protein 5 [K03938]
104654148: NADH dehydrogenase [ubiquinone] iron-sulfur protein 5-like [K03938]
NDUFS5 (104653643): NADH dehydrogenase [ubiquinone] iron-sulfur protein 5 [K03938]
115898976: NADH dehydrogenase [ubiquinone] iron-sulfur protein 5-like [K03938]
115896538: NADH dehydrogenase [ubiquinone] iron-sulfur protein 5-like [K03938]
NDUFS6 (104661530): NADH dehydrogenase [ubiquinone] iron-sulfur protein 6, mitochondrial [K03939]
NDUFS7 (104671414): NADH dehydrogenase [ubiquinone] iron-sulfur protein 7, mitochondrial isoform X2 [K03940; EC 7.1.1.2]
NDUFS8 (104664718): NADH dehydrogenase [ubiquinone] iron-sulfur protein 8, mitochondrial [K03941; EC 7.1.1.2]
NDUFC1 (104654339): NADH dehydrogenase [ubiquinone] 1 subunit C1, mitochondrial [K03967]
NDUFC2 (104664308): NADH dehydrogenase [ubiquinone] 1 subunit C2 [K03968]
104662045: LOW QUALITY PROTEIN: succinate dehydrogenase [ubiquinone] flavoprotein subunit, mitochondrial-like [K00234; EC 1.3.5.1]
SDHA (104668708): succinate dehydrogenase [ubiquinone] flavoprotein subunit, mitochondrial isoform X1 [K00234; EC 1.3.5.1]
SDHB (104669912): succinate dehydrogenase [ubiquinone] iron-sulfur subunit, mitochondrial [K00235; EC 1.3.5.1]
104663917: succinate dehydrogenase cytochrome b560 subunit, mitochondrial isoform X1 [K00236]
104669001: succinate dehydrogenase cytochrome b560 subunit, mitochondrial-like isoform X1 [K00236]
104675621: succinate dehydrogenase cytochrome b560 subunit, mitochondrial-like isoform X1 [K00236]
SDHC (104665348): succinate dehydrogenase cytochrome b560 subunit, mitochondrial isoform X1 [K00236]
SDHD (104677354): succinate dehydrogenase [ubiquinone] cytochrome b small subunit, mitochondrial isoform X1 [K00237]
104668069: cytochrome b-c1 complex subunit Rieske, mitochondrial-like [K00411; EC 7.1.1.8]
104656160: cytochrome b-c1 complex subunit Rieske, mitochondrial [K00411; EC 7.1.1.8]
CYTB (4171546): cytochrome b [K00412]
104671687: ubiquinol-cytochrome c reductase cytochrome c1 subunit [K00413]
104667772: ubiquinol-cytochrome c reductase core subunit 1 [K00414]
104682087: ubiquinol-cytochrome c reductase core subunit 2 [K00415]
104662117: ubiquinol-cytochrome c reductase subunit 6 [K00416]
104671564: ubiquinol-cytochrome c reductase subunit 7 [K00417]
104659826: ubiquinol-cytochrome c reductase subunit 8 [K00418]
104659363: ubiquinol-cytochrome c reductase subunit 9 [K00419]
104671409: ubiquinol-cytochrome c reductase subunit 10 [K00420]
104657632: ubiquinol-cytochrome c reductase subunit 10 [K00420]
115897633: ubiquinol-cytochrome c reductase subunit 10 [K00420]
COX3 (4171540): cytochrome c oxidase subunit III [K02262]
COX1 (4171536): cytochrome c oxidase subunit I [K02256; EC 7.1.1.9]
COX2 (4171537): cytochrome c oxidase subunit II [K02261]
104653722: cytochrome c oxidase subunit 4 [K02263]
104656020: cytochrome c oxidase subunit 4 [K02263]
104672160: cytochrome c oxidase subunit 5a [K02264]
104661470: cytochrome c oxidase subunit 5b [K02265]
104661582: cytochrome c oxidase subunit 6a [K02266]
104666251: cytochrome c oxidase subunit 6a [K02266]
104670251: cytochrome c oxidase subunit 6a [K02266]
104660364: cytochrome c oxidase subunit 6a [K02266]
104667089: cytochrome c oxidase subunit 6b [K02267]
104682113: cytochrome c oxidase subunit 6b [K02267]
104679876: cytochrome c oxidase subunit 6c [K02268]
115894606: cytochrome c oxidase subunit 6c [K02268]
115892804: cytochrome c oxidase subunit 6c [K02268]
115893203: cytochrome c oxidase subunit 6c [K02268]
115895267: cytochrome c oxidase subunit 6c [K02268]
COX7A2L (104677541): cytochrome c oxidase subunit 7a [K02270]
104666288: cytochrome c oxidase subunit 7a [K02270]
104669287: cytochrome c oxidase subunit 7a [K02270]
104669550: cytochrome c oxidase subunit 7b [K02271]
104680071: cytochrome c oxidase subunit 7b [K02271]
104671254: cytochrome c oxidase subunit 7b [K02271]
115900678: cytochrome c oxidase subunit 7b [K02271]
104672609: cytochrome c oxidase subunit 7c [K02272]
115897656: cytochrome c oxidase subunit 7c [K02272]
115899665: cytochrome c oxidase subunit 7c [K02272]
115899666: cytochrome c oxidase subunit 7c [K02272]
115898290: cytochrome c oxidase subunit 7c [K02272]
115899930: cytochrome c oxidase subunit 7c [K02272]
115892348: cytochrome c oxidase subunit 7c [K02272]
115898701: cytochrome c oxidase subunit 7c [K02272]
115899083: cytochrome c oxidase subunit 7c [K02272]
115898718: cytochrome c oxidase subunit 7c [K02272]
115896572: cytochrome c oxidase subunit 7c [K02272]
115896575: cytochrome c oxidase subunit 7c [K02272]
115894755: cytochrome c oxidase subunit 7c [K02272]
115896799: cytochrome c oxidase subunit 7c [K02272]
115892928: cytochrome c oxidase subunit 7c [K02272]
115897482: cytochrome c oxidase subunit 7c [K02272]
115898761: cytochrome c oxidase subunit 7c [K02272]
115893223: cytochrome c oxidase subunit 7c [K02272]
115893945: cytochrome c oxidase subunit 7c [K02272]
115896524: cytochrome c oxidase subunit 7c [K02272]
115897625: cytochrome c oxidase subunit 7c [K02272]
115899181: cytochrome c oxidase subunit 7c [K02272]
104672955: cytochrome c oxidase subunit 8 [K02273]
104679055: cytochrome c oxidase subunit 8 [K02273]
ATP5F1A (104680752): ATP synthase subunit alpha, mitochondrial [K02132]
ATP5F1B (104673663): ATP synthase subunit beta, mitochondrial [K02133; EC 7.1.2.2]
ATP5F1C (104682665): ATP synthase subunit gamma, mitochondrial isoform X1 [K02136]
ATP5F1D (104671420): ATP synthase subunit delta, mitochondrial [K02134]
ATP5F1E (104663802): ATP synthase subunit epsilon, mitochondrial [K02135]
ATP6 (4171539): ATP synthase F0 subunit 6 [K02126]
ATP5PB (104658937): ATP synthase F(0) complex subunit B1, mitochondrial isoform X1 [K02127]
ATP5MC1 (104659648): ATP synthase F(0) complex subunit C1, mitochondrial [K02128]
ATP5MC3 (104672398): ATP synthase F(0) complex subunit C3, mitochondrial [K02128]
ATP5MC2 (104670586): ATP synthase F(0) complex subunit C2, mitochondrial isoform X1 [K02128]
ATP5PD (104659379): ATP synthase subunit d, mitochondrial [K02138]
ATP5PO (104658760): ATP synthase subunit O, mitochondrial [K02137]
ATP5PF (104678202): ATP synthase-coupling factor 6, mitochondrial [K02131]
ATP8 (4171538): ATP synthase F0 subunit 8 [K02125]
BCL2 (104682248): apoptosis regulator Bcl-2 isoform X1 [K02161]
VDAC1 (104659812): voltage-dependent anion-selective channel protein 1 [K05862]
115894591: voltage-dependent anion-selective channel protein 1 [K05862]
115895711: voltage-dependent anion-selective channel protein 1 [K05862]
TOMM40 (104673506): mitochondrial import receptor subunit TOM40 homolog [K11518]
TOMM40L (104665346): mitochondrial import receptor subunit TOM40B [K11518]
MCU (104669950): calcium uniporter protein, mitochondrial [K20858]
104662055: calmodulin [K02183]
CALM2 (104663170): calmodulin-2 [K02183]
104680741: calmodulin-alpha-like [K02183]
CALM1 (104670544): calmodulin-1 [K02183]
CALM3 (104673406): calmodulin-3 [K02183]
CALML5 (104664834): calmodulin-like protein 5 [K02183]
CALML3 (104664835): calmodulin-like protein 3 [K02183]
CALML6 (104653554): calmodulin-like protein 6 isoform X2 [K02183]
CALML4 (104662590): LOW QUALITY PROTEIN: calmodulin-like protein 4 [K02183]
104674211: calmodulin-alpha-like [K02183]
104656871: calmodulin-like [K02183]
PPP3CC (104663969): serine/threonine-protein phosphatase 2B catalytic subunit gamma isoform isoform X1 [K04348; EC 3.1.3.16]
PPP3CA (104663623): serine/threonine-protein phosphatase 2B catalytic subunit alpha isoform isoform X1 [K04348; EC 3.1.3.16]
PPP3CB (104669965): serine/threonine-protein phosphatase 2B catalytic subunit beta isoform isoform X1 [K04348; EC 3.1.3.16]
PPP3R1 (104675975): calcineurin subunit B type 1 isoform X1 [K06268]
PPP3R2 (104670806): calcineurin subunit B type 2 [K06268]
104653917: calcineurin subunit B type 1 [K06268]
BAD (104673141): bcl2-associated agonist of cell death [K02158]
FASLG (104669600): tumor necrosis factor ligand superfamily member 6 [K04389]
FAS (104675147): tumor necrosis factor receptor superfamily member 6 isoform X1 [K04390]
FADD (104677132): FAS-associated death domain protein [K02373]
CASP8 (104671864): caspase-8 isoform X1 [K04398; EC 3.4.22.61]
BID (104676299): BH3-interacting domain death agonist isoform X1 [K04726]
BAX (104666540): apoptosis regulator BAX isoform X1 [K02159]
BAK1 (104658958): bcl-2 homologous antagonist/killer [K14021]
LRRK2 (104664577): leucine-rich repeat serine/threonine-protein kinase 2 isoform X1 [K08844; EC 2.7.11.1]
HTRA2 (104674825): serine protease HTRA2, mitochondrial isoform X1 [K08669; EC 3.4.21.108]
TRAP1 (104672291): heat shock protein 75 kDa, mitochondrial [K09488]
VDAC2 (104671883): voltage-dependent anion-selective channel protein 2 [K15040]
VDAC3 (104666042): voltage-dependent anion-selective channel protein 3 isoform X1 [K15041]
104661254: LOW QUALITY PROTEIN: ADP/ATP translocase 2 [K05863]
SLC25A6 (104663348): ADP/ATP translocase 3 [K05863]
SLC25A5 (104673881): ADP/ATP translocase 2 [K05863]
SLC25A4 (104673801): ADP/ATP translocase 1 [K05863]
115899258: ADP/ATP translocase 2 [K05863]
PPIF (104662253): peptidyl-prolyl cis-trans isomerase F, mitochondrial isoform X1 [K09565; EC 5.2.1.8]
104661761: cytochrome c [K08738]
104679886: cytochrome c [K08738]
104672188: cytochrome c [K08738]
104681924: cytochrome c [K08738]
115898126: cytochrome c [K08738]
115894533: cytochrome c [K08738]
115893266: cytochrome c [K08738]
115893541: cytochrome c [K08738]
115899152: cytochrome c [K08738]
APAF1 (104656342): apoptotic protease-activating factor 1 isoform X1 [K02084]
CASP9 (104677696): caspase-9 isoform X1 [K04399; EC 3.4.22.62]
104666783: caspase-3-like [K02187; EC 3.4.22.56]
CASP3 (104673791): caspase-3 [K02187; EC 3.4.22.56]
HIP1 (104681223): huntingtin-interacting protein 1 isoform X1 [K04559]
IFT57 (104680587): intraflagellar transport protein 57 homolog [K04638]
HSD17B10 (104663370): 3-hydroxyacyl-CoA dehydrogenase type-2 [K08683; EC 1.1.1.35, 1.1.1.178]
PPID (104678002): peptidyl-prolyl cis-trans isomerase D [K05864; EC 5.2.1.8]
104676851: peptidyl-prolyl cis-trans isomerase D [K05864; EC 5.2.1.8]
PARK7 (104657558): protein/nucleic acid deglycase DJ-1 [K05687; EC 3.5.1.124]
115896206: protein/nucleic acid deglycase DJ-1-like [K05687; EC 3.5.1.124]
115895970: protein/nucleic acid deglycase DJ-1-like [K05687; EC 3.5.1.124]
115895993: protein/nucleic acid deglycase DJ-1-like [K05687; EC 3.5.1.124]
BCL2L1 (104653720): bcl-2-like protein 1 isoform X1 [K04570]
MFN1 (104670591): mitofusin-1 [K21356; EC 3.6.5.-]
MFN2 (104668934): mitofusin-2 isoform X1 [K06030; EC 3.6.5.-]
OPTN (104664454): LOW QUALITY PROTEIN: optineurin [K19946]
SQSTM1 (104676201): sequestosome-1 [K14381]
104665626: microtubule-associated proteins 1A/1B light chain 3B [K10435]
MAP1LC3C (104679210): microtubule-associated proteins 1A/1B light chain 3C [K10435]
MAP1LC3A (104680509): microtubule-associated proteins 1A/1B light chain 3A [K10435]
MAP1LC3B (104656055): microtubule-associated proteins 1A/1B light chain 3B isoform X1 [K10435]
TBK1 (104680828): serine/threonine-protein kinase TBK1 isoform X1 [K05410; EC 2.7.11.10]
TANK (104666030): TRAF family member-associated NF-kappa-B activator isoform X1 [K12650]
WDR41 (104656954): WD repeat-containing protein 41 isoform X1 [K23610]
SMCR8 (104665857): guanine nucleotide exchange protein SMCR8 [K23611]
C9orf72 (104679001): guanine nucleotide exchange C9orf72 homolog isoform X1 [K23609]
RAB8A (104661005): ras-related protein Rab-8A [K07901]
RAB39B (104679603): ras-related protein Rab-39B [K07925]
RAB1A (104656192): ras-related protein Rab-1A [K07874]
MTOR (104654362): serine/threonine-protein kinase mTOR isoform X1 [K07203; EC 2.7.11.1]
ULK1 (104674321): serine/threonine-protein kinase ULK1 isoform X1 [K21357; EC 2.7.11.1]
ULK2 (104663276): serine/threonine-protein kinase ULK2 isoform X1 [K08269; EC 2.7.11.1]
ATG101 (104670650): autophagy-related protein 101 [K19730]
ATG13 (104668394): autophagy-related protein 13 isoform X1 [K08331]
RB1CC1 (104666982): RB1-inducible coiled-coil protein 1 isoform X1 [K17589]
AMBRA1 (104668391): activating molecule in BECN1-regulated autophagy protein 1 isoform X2 [K17985]
BECN1 (104680067): beclin-1 isoform X1 [K08334]
BECN2 (104679208): beclin-2 [K08334]
PIK3R4 (104675724): phosphoinositide 3-kinase regulatory subunit 4 [K08333; EC 2.7.11.1]
ATG14 (104669140): beclin 1-associated autophagy-related key regulator [K17889]
NRBF2 (104655659): nuclear receptor-binding factor 2 isoform X1 [K21246]
115898785: nuclear receptor-binding factor 2 [K21246]
PIK3C3 (104658709): phosphatidylinositol 3-kinase catalytic subunit type 3 isoform X1 [K00914; EC 2.7.1.137]
ATG2B (104654479): autophagy-related protein 2 homolog B isoform X1 [K17906]
ATG2A (104662842): autophagy-related protein 2 homolog A isoform X1 [K17906]
WIPI2 (104665223): WD repeat domain phosphoinositide-interacting protein 2 isoform X1 [K17908]
WIPI1 (104654030): WD repeat domain phosphoinositide-interacting protein 1 isoform X1 [K17908]
ZFYVE1 (104656183): zinc finger FYVE domain-containing protein 1 [K17603]
ALS2 (104655524): alsin isoform X1 [K04575]
RAB5A (104665706): ras-related protein Rab-5A [K07887]
RAC1 (104665823): ras-related C3 botulinum toxin substrate 1 [K04392]
CHMP2B (104677664): charged multivesicular body protein 2b isoform X2 [K12192]
FIG4 (104664518): polyphosphoinositide phosphatase [K22913; EC 3.1.3.-]
SPG11 (104679613): spatacsin isoform X1 [K19026]
TNF (104661913): tumor necrosis factor isoform X1 [K03156]
TNFRSF1A (104680127): tumor necrosis factor receptor superfamily member 1A [K03158]
TNFRSF1B (104668929): tumor necrosis factor receptor superfamily member 1B isoform X1 [K05141]
DAXX (104657969): death domain-associated protein 6 isoform X1 [K02308]
MAP2K3 (104678467): dual specificity mitogen-activated protein kinase kinase 3 isoform X3 [K04432; EC 2.7.12.2]
MAP2K6 (104654038): dual specificity mitogen-activated protein kinase kinase 6 isoform X2 [K04433; EC 2.7.12.2]
MAPK12 (104660767): mitogen-activated protein kinase 12 isoform X1 [K04441; EC 2.7.11.24]
MAPK11 (104660769): mitogen-activated protein kinase 11 [K04441; EC 2.7.11.24]
MAPK14 (104682867): mitogen-activated protein kinase 14 isoform X1 [K04441; EC 2.7.11.24]
MAPK13 (104682868): mitogen-activated protein kinase 13 isoform X1 [K04441; EC 2.7.11.24]
NOS1 (104675533): nitric oxide synthase, brain [K13240; EC 1.14.13.39]
CCS (104664766): copper chaperone for superoxide dismutase [K04569]
GPX7 (104669200): glutathione peroxidase 7 [K00432; EC 1.11.1.9]
GPX1 (104667379): glutathione peroxidase 1 [K00432; EC 1.11.1.9]
GPX6 (104673268): LOW QUALITY PROTEIN: glutathione peroxidase 6 [K00432; EC 1.11.1.9]
GPX5 (104673269): epididymal secretory glutathione peroxidase isoform X1 [K00432; EC 1.11.1.9]
GPX3 (104670427): glutathione peroxidase 3 [K00432; EC 1.11.1.9]
GPX2 (104678431): glutathione peroxidase 2 isoform X1 [K00432; EC 1.11.1.9]
GPX8 (104680491): probable glutathione peroxidase 8 isoform X1 [K00432; EC 1.11.1.9]
CAT (104658349): catalase [K03781; EC 1.11.1.6]
PRPH (104679719): peripherin [K07607]
NEFL (104673963): neurofilament light polypeptide [K04572]
NEFM (104673964): neurofilament medium polypeptide isoform X1 [K04573]
NEFH (104659243): neurofilament heavy polypeptide [K04574]
KIF5A (104682357): kinesin heavy chain [K10396; EC 5.6.1.3]
KIF5B (104657263): kinesin-1 heavy chain [K10396; EC 5.6.1.3]
KIF5C (104658117): kinesin heavy chain [K10396; EC 5.6.1.3]
KLC3 (104673445): kinesin light chain 3 [K10407]
KLC2 (104664788): kinesin light chain 2 [K10407]
KLC4 (104667335): kinesin light chain 4 [K10407]
KLC1 (104654417): kinesin light chain 1 isoform X1 [K10407]
TUBA8 (104676295): tubulin alpha-8 chain isoform X1 [K07374]
104676885: tubulin alpha-3 chain [K07374]
TUBA1C (104679720): tubulin alpha-1C chain [K07374]
104679721: tubulin alpha-1A chain [K07374]
104679722: tubulin alpha-1B chain [K07374]
104660054: tubulin alpha-4A chain isoform X1 [K07374]
TUBAL3 (104664832): tubulin alpha chain-like 3 isoform X1 [K07374]
104682166: tubulin alpha-3 chain [K07374]
115898194: tubulin alpha-3 chain-like [K07374]
104666661: tubulin alpha-1B chain-like [K07374]
104672253: tubulin alpha-3 chain [K07374]
TUBB6 (104672011): tubulin beta-6 chain isoform X1 [K07375]
104674179: LOW QUALITY PROTEIN: tubulin beta-3 chain [K07375]
104678490: tubulin beta-8 chain-like isoform X1 [K07375]
104661226: tubulin beta-2B chain isoform X1 [K07375]
TUBB2A (104661227): tubulin beta-2A chain [K07375]
TUBB1 (104663801): tubulin beta-1 chain [K07375]
TUBB (104666199): tubulin beta chain [K07375]
104671529: tubulin beta-8 chain-like [K07375]
TUBB4A (104665366): tubulin beta-4A chain [K07375]
TUBB4B (104669623): tubulin beta-4B chain [K07375]
115896185: LOW QUALITY PROTEIN: tubulin beta-3 chain-like [K07375]
104669765: tubulin beta-8 chain [K07375]
115897019: tubulin beta-2 chain-like [K07375]
115892025: tubulin beta-3 chain [K07375]
115893883: LOW QUALITY PROTEIN: tubulin beta chain [K07375]
115892049: tubulin beta-8 chain-like isoform X1 [K07375]
GSK3B (104680990): glycogen synthase kinase-3 beta isoform X1 [K03083; EC 2.7.11.26]
CSNK2A1 (104660810): casein kinase II subunit alpha isoform X1 [K03097; EC 2.7.11.1]
CSNK2A2 (104664070): casein kinase II subunit alpha' isoform X3 [K03097; EC 2.7.11.1]
CSNK2B (104661923): casein kinase II subunit beta isoform X1 [K03115]
BDNF (104671126): brain-derived neurotrophic factor isoform X1 [K04355]
DCTN1 (104674809): dynactin subunit 1 isoform X1 [K04648]
DCTN2 (104682359): dynactin subunit 2 isoform X1 [K10424]
DCTN3 (104680010): dynactin subunit 3 [K10425]
DCTN4 (104670423): dynactin subunit 4 isoform X1 [K10426]
DCTN5 (104658251): dynactin subunit 5 isoform X1 [K10427]
DCTN6 (104668231): dynactin subunit 6 [K10428]
115894814: LOW QUALITY PROTEIN: dynactin subunit 6-like [K10428]
ACTR1B (104661471): beta-centractin [K16575]
ACTR1A (104656522): alpha-centractin [K16575]
ACTR10 (104657816): actin-related protein 10 [K16576]
HAP1 (104680552): LOW QUALITY PROTEIN: huntingtin-associated protein 1 [K04647]
DNAH14 (104662415): dynein heavy chain 14, axonemal isoform X3 [K10408]
DNAH1 (104663708): dynein heavy chain 1, axonemal [K10408]
DNAH9 (104672346): dynein heavy chain 9, axonemal [K10408]
DNAH7 (104672065): dynein heavy chain 7, axonemal [K10408]
115894927: LOW QUALITY PROTEIN: dynein heavy chain 17, axonemal-like [K10408]
DNAH12 (104660204): LOW QUALITY PROTEIN: dynein heavy chain 12, axonemal [K10408]
DNAH2 (104661666): LOW QUALITY PROTEIN: dynein heavy chain 2, axonemal [K10408]
DNAH17 (104677024): LOW QUALITY PROTEIN: dynein heavy chain 17, axonemal [K10408]
DNAH8 (104682904): dynein heavy chain 8, axonemal isoform X1 [K10408]
DNAH3 (104682083): dynein heavy chain 3, axonemal [K10408]
DNAH5 (104670757): dynein heavy chain 5, axonemal [K10408]
DNAH6 (104674101): dynein heavy chain 6, axonemal isoform X1 [K10408]
DNAH10 (104666331): LOW QUALITY PROTEIN: dynein heavy chain 10, axonemal [K10408]
DNAH11 (104665047): dynein heavy chain 11, axonemal [K10408]
DNALI1 (104653621): axonemal dynein light intermediate polypeptide 1 [K10410]
DNAI1 (104680004): dynein intermediate chain 1, axonemal isoform X1 [K10409]
DNAI2 (104681351): dynein intermediate chain 2, axonemal isoform X1 [K11143]
DNAL1 (104677551): dynein light chain 1, axonemal [K10411]
DNAL4 (104682548): dynein light chain 4, axonemal [K10412]
CAMK2D (104676623): calcium/calmodulin-dependent protein kinase type II subunit delta isoform X1 [K04515; EC 2.7.11.17]
CAMK2A (104670410): calcium/calmodulin-dependent protein kinase type II subunit alpha isoform X1 [K04515; EC 2.7.11.17]
CAMK2B (104671146): calcium/calmodulin-dependent protein kinase type II subunit beta isoform X1 [K04515; EC 2.7.11.17]
CAMK2G (104669984): calcium/calmodulin-dependent protein kinase type II subunit gamma isoform X1 [K04515; EC 2.7.11.17]
CAPN1 (104662820): calpain-1 catalytic subunit [K01367; EC 3.4.22.52]
CAPN2 (104677285): calpain-2 catalytic subunit [K03853; EC 3.4.22.53]
CDK5R1 (104669329): cyclin-dependent kinase 5 activator 1 isoform X1 [K11716]
CDK5 (104675398): cyclin-dependent-like kinase 5 [K02090; EC 2.7.11.22]
CASP7 (104662231): caspase-7 isoform X1 [K04397; EC 3.4.22.60]
DKK2 (104669534): dickkopf-related protein 2 isoform X1 [K02165]
DKK1 (104676724): dickkopf-related protein 1 [K02165]
DKK4 (104666043): dickkopf-related protein 4 [K02165]
WNT1 (104679729): proto-oncogene Wnt-1 [K03209]
WNT2 (104682628): protein Wnt-2 [K00182]
WNT2B (104658925): protein Wnt-2b [K00182]
WNT3A (104672034): protein Wnt-3a [K00312]
WNT3 (104682399): proto-oncogene Wnt-3 [K00312]
WNT4 (104663222): protein Wnt-4 [K00408]
WNT5B (104662531): protein Wnt-5b [K00444]
WNT5A (104676516): protein Wnt-5a [K00444]
WNT6 (104660036): protein Wnt-6 [K00445]
WNT7B (104676099): protein Wnt-7b isoform X1 [K00572]
WNT7A (104679020): protein Wnt-7a [K00572]
WNT8B (104656476): protein Wnt-8b [K00714]
WNT8A (104681717): protein Wnt-8a isoform X1 [K00714]
WNT9A (104672033): protein Wnt-9a isoform X2 [K01064]
WNT9B (104682400): protein Wnt-9b [K01064]
WNT10A (104660037): protein Wnt-10a [K01357]
WNT10B (104679730): protein Wnt-10b [K01357]
WNT11 (104665095): protein Wnt-11 isoform X3 [K01384]
WNT16 (104677318): LOW QUALITY PROTEIN: protein Wnt-16 [K01558]
FZD7 (104680806): frizzled-7 [K02432]
FZD1 (104655247): frizzled-1 [K02432]
FZD2 (104654721): frizzled-2 [K02235]
FZD3 (104668245): frizzled-3 [K02329]
FZD4 (104656419): frizzled-4 isoform X2 [K02354]
FZD5 (104680216): frizzled-5 [K02375]
FZD8 (104682682): frizzled-8 [K02375]
FZD6 (104655138): frizzled-6 isoform X1 [K02376]
FZD10 (104655547): frizzled-10 [K02842]
FZD9 (104681229): frizzled-9 [K02842]
LRP6 (104668335): low-density lipoprotein receptor-related protein 6 isoform X1 [K03068]
LRP5 (104664820): low-density lipoprotein receptor-related protein 5 isoform X1 [K03068]
104682535: casein kinase I isoform X1 [K08960; EC 2.7.11.1]
DVL1 (104679742): segment polarity protein dishevelled homolog DVL-1 isoform X1 [K02353]
DVL2 (104673334): segment polarity protein dishevelled homolog DVL-2 isoform X1 [K02353]
DVL3 (104664635): segment polarity protein dishevelled homolog DVL-3 isoform X1 [K02353]
FRAT1 (104682839): proto-oncogene FRAT1 [K03069]
FRAT2 (104682818): LOW QUALITY PROTEIN: GSK-3-binding protein FRAT2 [K03096]
AXIN1 (104676962): axin-1 isoform X1 [K02157]
AXIN2 (104675432): LOW QUALITY PROTEIN: axin-2 [K04385]
APC (104669245): adenomatous polyposis coli protein isoform X1 [K02085]
APC2 (104671452): adenomatous polyposis coli protein 2 isoform X1 [K02085]
CTNNB1 (104670934): catenin beta-1 [K02105]
CSNK1A1L (104677933): casein kinase I [K08957; EC 2.7.11.1]
CSNK1A1 (104680771): casein kinase I isoform X1 [K08957; EC 2.7.11.1]
AGER (104673948): advanced glycosylation end product-specific receptor isoform X1 [K19722]
HRAS (104654600): GTPase HRas isoform X1 [K02833]
KRAS (104670041): GTPase KRas isoform X1 [K07827]
NRAS (104669078): GTPase NRas [K07828]
ARAF (104664593): serine/threonine-protein kinase A-Raf [K08845; EC 2.7.11.1]
BRAF (104659700): serine/threonine-protein kinase B-raf isoform X2 [K04365; EC 2.7.11.1]
RAF1 (104673299): RAF proto-oncogene serine/threonine-protein kinase isoform X2 [K04366; EC 2.7.11.1]
MAP2K1 (104662575): dual specificity mitogen-activated protein kinase kinase 1 [K04368; EC 2.7.12.2]
MAP2K2 (104665487): dual specificity mitogen-activated protein kinase kinase 2 [K04369; EC 2.7.12.2]
MAPK1 (104676897): mitogen-activated protein kinase 1 [K04371; EC 2.7.11.24]
MAPK3 (104681150): LOW QUALITY PROTEIN: mitogen-activated protein kinase 3 [K04371; EC 2.7.11.24]
NOX1 (104675589): NADPH oxidase 1 [K08008]
CYBB (104658069): NADPH oxidase 2 [K21421; EC 1.-.-.-]
NOX4 (104678914): NADPH oxidase 4 isoform X1 [K21423; EC 1.6.3.-]
RELA (104664815): transcription factor p65 [K04735]
NFKB1 (104662315): nuclear factor NF-kappa-B p105 subunit isoform X1 [K02580]
NOS2 (104669357): nitric oxide synthase, inducible [K13241; EC 1.14.13.39]
PTGS2 (104664377): prostaglandin G/H synthase 2 [K11987; EC 1.14.99.1]
IL6 (104675233): interleukin-6 isoform X1 [K05405]
IL1A (104672546): interleukin-1 alpha [K04383]
IL1B (104672547): interleukin-1 beta [K04519]
CSF1 (104680325): LOW QUALITY PROTEIN: macrophage colony-stimulating factor 1 [K05453]

## Compounds on the reference map, across all species
H2O; ATP; ADP; Orthophosphate; Peptide; Diphosphate; Protein; AMP; L-Glutamate; Hydrogen peroxide; L-Arginine; Copper; Calcium cation; Diacylglycerol; Nitric oxide; Superoxide; D-myo-Inositol 1,4,5-trisphosphate; Sodium cation; Acetylcholine; 1-Phosphatidyl-1D-myo-inositol 3-phosphate; 1-Methyl-4-phenyl-1,2,3,6-tetrahydropyridine; Rotenone; 1-Methyl-4-phenylpyridinium; Maneb; Amyloid beta protein 40; Amyloid beta protein 42; Hydroxyl radical; Peroxynitrite; [Protein]-N(epsilon)-(carboxymethyl)lysine; [Protein]-N(epsilon)-(carboxyethyl)lysine; [Protein]-pyrraline; [Protein]-pentosidine

## Related pathways
Oxidative phosphorylation; Proteasome; Calcium signaling pathway; Ubiquitin mediated proteolysis; Mitophagy - animal; Autophagy - animal; Protein processing in endoplasmic reticulum; Lysosome; Apoptosis; Wnt signaling pathway; Glutamatergic synapse; AGE-RAGE signaling pathway in diabetic complications
